One subsystem of AGORA2 Lachnospiraceae nov ERR171267, a genome-scale metabolic model of Lachnospiraceae nov ERR171267, version 2.01: 24 reactions and 38 genes.
Reactions are grouped by the subsystem they have in other AGORA2 strains.

1. 1,4-beta-D-Glucan glucohydrolase, EC 3.2.1.21
   cellobiose + H2O → 2 D-glucose  (cytoplasm)
   Genes: ERR171267.contigs.RAST.CDS.5525 or ERR171267.contigs.RAST.CDS.5160 or ERR171267.contigs.RAST.CDS.3528 or ERR171267.contigs.RAST.CDS.3694 or ERR171267.contigs.RAST.CDS.3028 or ERR171267.contigs.RAST.CDS.2646 or ERR171267.contigs.RAST.CDS.4320 or ERR171267.contigs.RAST.CDS.4015 or ERR171267.contigs.RAST.CDS.6374 or ERR171267.contigs.RAST.CDS.4318 or ERR171267.contigs.RAST.CDS.4789 or ERR171267.contigs.RAST.CDS.2503 or ERR171267.contigs.RAST.CDS.4014 or ERR171267.contigs.RAST.CDS.6070 or ERR171267.contigs.RAST.CDS.5582

2. beta-glucosidase (methyl-alpha-D-glucoside), EC 3.2.1.21
   H2O + alpha-Methyl-D-glucoside ⇌ D-glucose + methanol  (cytoplasm)
   Genes: ERR171267.contigs.RAST.CDS.5582 or ERR171267.contigs.RAST.CDS.6070 or ERR171267.contigs.RAST.CDS.4014 or ERR171267.contigs.RAST.CDS.4789 or ERR171267.contigs.RAST.CDS.2503 or ERR171267.contigs.RAST.CDS.4318 or ERR171267.contigs.RAST.CDS.6374 or ERR171267.contigs.RAST.CDS.4015 or ERR171267.contigs.RAST.CDS.4320 or ERR171267.contigs.RAST.CDS.2646 or ERR171267.contigs.RAST.CDS.3028 or ERR171267.contigs.RAST.CDS.3694 or ERR171267.contigs.RAST.CDS.3528 or ERR171267.contigs.RAST.CDS.5160 or ERR171267.contigs.RAST.CDS.5525

3. beta-glucosidase, EC 3.2.1.21
   H2O + beta-Methylglucoside ⇌ D-glucose + methanol  (cytoplasm)
   Genes: ERR171267.contigs.RAST.CDS.5582 or ERR171267.contigs.RAST.CDS.6070 or ERR171267.contigs.RAST.CDS.4318 or ERR171267.contigs.RAST.CDS.2503 or ERR171267.contigs.RAST.CDS.4789 or ERR171267.contigs.RAST.CDS.4014 or ERR171267.contigs.RAST.CDS.2646 or ERR171267.contigs.RAST.CDS.4320 or ERR171267.contigs.RAST.CDS.6374 or ERR171267.contigs.RAST.CDS.4015 or ERR171267.contigs.RAST.CDS.3028 or ERR171267.contigs.RAST.CDS.3528 or ERR171267.contigs.RAST.CDS.3694 or ERR171267.contigs.RAST.CDS.5525 or ERR171267.contigs.RAST.CDS.5160

4. Maltose phosphorylase, EC 2.4.1.8
   Maltose + phosphate ⇌ beta D-Glucose 1-phosphate + D-glucose  (cytoplasm)
   Genes: (ERR171267.contigs.RAST.CDS.1612 or ERR171267.contigs.RAST.CDS.4977 or ERR171267.contigs.RAST.CDS.7022 or ERR171267.contigs.RAST.CDS.7021 or ERR171267.contigs.RAST.CDS.2990 or ERR171267.contigs.RAST.CDS.674) and (ERR171267.contigs.RAST.CDS.674 or ERR171267.contigs.RAST.CDS.2990 or ERR171267.contigs.RAST.CDS.7021 or ERR171267.contigs.RAST.CDS.7022 or ERR171267.contigs.RAST.CDS.4977 or ERR171267.contigs.RAST.CDS.1612)

5. alpha,alpha-Trehalose:orthophosphate beta-D-glucosyltransferase, EC 2.4.1.64
   phosphate + Trehalose ⇌ beta D-Glucose 1-phosphate + D-glucose  (cytoplasm)
   Genes: (ERR171267.contigs.RAST.CDS.7021 or ERR171267.contigs.RAST.CDS.7022 or ERR171267.contigs.RAST.CDS.4977 or ERR171267.contigs.RAST.CDS.1612 or ERR171267.contigs.RAST.CDS.674 or ERR171267.contigs.RAST.CDS.2990) and (ERR171267.contigs.RAST.CDS.674 or ERR171267.contigs.RAST.CDS.2990 or ERR171267.contigs.RAST.CDS.7021 or ERR171267.contigs.RAST.CDS.7022 or ERR171267.contigs.RAST.CDS.1612 or ERR171267.contigs.RAST.CDS.4977)

6. Maltodextrin glucosidase (dextrin), EC 3.2.1.20
   Dextrin + 5 H2O → 6 D-glucose  (cytoplasm)
   Genes: ERR171267.contigs.RAST.CDS.675 or ERR171267.contigs.RAST.CDS.734 or ERR171267.contigs.RAST.CDS.676

7. beta-fructofuranosidase, EC 3.2.1.26
   H2O + Sucrose 6-phosphate → D-Fructose + D-Glucose 6-phosphate  (cytoplasm)
   Genes: ERR171267.contigs.RAST.CDS.2333 or ERR171267.contigs.RAST.CDS.1410

8. glycogen synthase (ADPGlc), EC 2.4.1.21
   ADP alpha-D-glucoside(2-) → ADP + Glycogen + H+  (cytoplasm)
   Genes: ERR171267.contigs.RAST.CDS.5366

9. glycogen phosphorylase
   Glycogen + phosphate → D-Glucose 1-phosphate  (cytoplasm)
   Genes: ERR171267.contigs.RAST.CDS.735 or ERR171267.contigs.RAST.CDS.5991

10. Glucose-1-phosphate cytidylyltransferase (EC 2.7.7.33)
   CTP + D-Glucose 1-phosphate + H+ ⇌ CDPglucose + Diphosphate  (cytoplasm)
   Genes: ERR171267.contigs.RAST.CDS.5678

11. Isomaltose 6-alpha-D-glucanohydrolase, EC 3.2.1.10
   H2O + Isomaltose, Brachiose → 2 D-glucose  (cytoplasm)
   Genes: ERR171267.contigs.RAST.CDS.734 or ERR171267.contigs.RAST.CDS.675 or ERR171267.contigs.RAST.CDS.676

12. maltose-6-phosphate hydrolase, EC 3.2.1.122
   H2O + Maltose 6-phosphate → D-Glucose 6-phosphate + D-glucose  (cytoplasm)
   Genes: ERR171267.contigs.RAST.CDS.2356

13. maltose trehalose isomerase, EC 5.4.99.16
   Trehalose ⇌ Maltose  (cytoplasm)
   Genes: ERR171267.contigs.RAST.CDS.5386

14. Amylomaltase (maltotriose), EC 2.4.1.25
   Maltose + maltotriose → D-glucose + Maltotetraose  (cytoplasm)
   Genes: ERR171267.contigs.RAST.CDS.5592

15. Amylomaltase (maltotetraose), EC 2.4.1.25
   Maltose + Maltotetraose → D-glucose + maltopentaose  (cytoplasm)
   Genes: ERR171267.contigs.RAST.CDS.5592

16. Amylomaltase (maltopentaose), EC 2.4.1.25
   Maltose + maltopentaose → D-glucose + Maltohexaose  (cytoplasm)
   Genes: ERR171267.contigs.RAST.CDS.5592

17. Amylomaltase (maltohexaose), EC 2.4.1.25
   Maltose + Maltohexaose → D-glucose + maltoheptaose  (cytoplasm)
   Genes: ERR171267.contigs.RAST.CDS.5592

18. Maltodextrin glucosidase (maltoheptaose), EC 3.2.1.1
   H2O + maltoheptaose → D-glucose + Maltohexaose  (cytoplasm)
   Genes: ERR171267.contigs.RAST.CDS.676 or ERR171267.contigs.RAST.CDS.734 or ERR171267.contigs.RAST.CDS.675

19. Maltodextrin glucosidase (maltohexaose), EC 3.2.1.1
   H2O + Maltohexaose → D-glucose + maltopentaose  (cytoplasm)
   Genes: ERR171267.contigs.RAST.CDS.675 or ERR171267.contigs.RAST.CDS.734 or ERR171267.contigs.RAST.CDS.676

20. Maltodextrin glucosidase (maltopentaose), EC 3.2.1.1
   H2O + maltopentaose → D-glucose + Maltotetraose  (cytoplasm)
   Genes: ERR171267.contigs.RAST.CDS.676 or ERR171267.contigs.RAST.CDS.675 or ERR171267.contigs.RAST.CDS.734

21. Maltodextrin glucosidase (maltotetraose), EC 3.2.1.1
   H2O + Maltotetraose → D-glucose + maltotriose  (cytoplasm)
   Genes: ERR171267.contigs.RAST.CDS.734 or ERR171267.contigs.RAST.CDS.675 or ERR171267.contigs.RAST.CDS.676

22. Maltodextrin Glucosidase (Maltotriose), EC 3.2.1.20
   H2O + maltotriose → D-glucose + Maltose  (cytoplasm)
   Genes: ERR171267.contigs.RAST.CDS.676 or ERR171267.contigs.RAST.CDS.675 or ERR171267.contigs.RAST.CDS.734

23. Alpha-Glucosidase, EC 3.2.1.20
   H2O + Maltose → 2 D-glucose  (cytoplasm)
   Genes: ERR171267.contigs.RAST.CDS.676 or ERR171267.contigs.RAST.CDS.675 or ERR171267.contigs.RAST.CDS.734 or ERR171267.contigs.RAST.CDS.5338 or ERR171267.contigs.RAST.CDS.3248 or ERR171267.contigs.RAST.CDS.1441

24. trehalose-6-phosphate hydrolase, EC 3.2.1.93
   H2O + alpha,alpha-Trehalose 6-phosphate → D-Glucose 6-phosphate + D-glucose  (cytoplasm)
   Genes: ERR171267.contigs.RAST.CDS.929 or ERR171267.contigs.RAST.CDS.2093

Subsystem: Starch and sucrose metabolism